A KEGG organism pathway
Organism: Microplitis demolitor (Eukaryotes > Animals > Insects > Hymenoptera)
Derived from the reference map by orthology, which does not show that the pathway is active here.

Reaction sequence 1:
1) D-Fructose 6-phosphate => D-Glucosamine 6-phosphate. L-Glutamine + D-Fructose 6-phosphate <=> L-Glutamate + D-Glucosamine 6-phosphate (R00768, EC 2.6.1.16). Catalysed by glutamine---fructose-6-phosphate transaminase (isomerizing): 103575957.
2) D-Glucosamine 6-phosphate => N-Acetyl-D-glucosamine 6-phosphate. Acetyl-CoA + D-Glucosamine 6-phosphate <=> CoA + N-Acetyl-D-glucosamine 6-phosphate (R02058, EC 2.3.1.4). Catalysed by glucosamine-phosphate N-acetyltransferase: Gnpnat (103576684).
3) N-Acetyl-D-glucosamine 6-phosphate <=> N-Acetyl-alpha-D-glucosamine 1-phosphate (R08193, EC 5.4.2.3). Catalysed by phosphoacetylglucosamine mutase: nst (103570706).
4) N-Acetyl-alpha-D-glucosamine 1-phosphate => UDP-N-acetyl-alpha-D-glucosamine. UTP + N-Acetyl-alpha-D-glucosamine 1-phosphate <=> Diphosphate + UDP-N-acetyl-alpha-D-glucosamine (R00416, EC 2.7.7.23). Catalysed by UDP-N-acetylglucosamine/UDP-N-acetylgalactosamine diphosphorylase: mmy (103578848).

Reaction sequence 2:
1) alpha-D-Glucose => alpha-D-Glucose 6-phosphate. ATP + alpha-D-Glucose <=> ADP + alpha-D-Glucose 6-phosphate (R01786, EC 2.7.1.1). Catalysed by hexokinase: Hex-A (103569994), 103572513.
2) alpha-D-Glucose 6-phosphate <=> D-Glucose 1-phosphate. D-Glucose 1-phosphate <=> alpha-D-Glucose 6-phosphate (R00959, EC 5.4.2.2). Catalysed by phosphoglucomutase: Pgm1 (103571805); phosphoglucomutase / phosphopentomutase: Pgm2a (103579869).
3) D-Glucose 1-phosphate <=> UDP-glucose. UTP + D-Glucose 1-phosphate <=> Diphosphate + UDP-glucose (R00289, EC 2.7.7.9). Catalysed by UTP--glucose-1-phosphate uridylyltransferase: UGP (103578923).

Reaction sequence 3:
1) D-Mannose => D-Mannose 6-phosphate. ATP + D-Mannose <=> ADP + D-Mannose 6-phosphate (R01326, EC 2.7.1.1). Catalysed by hexokinase: Hex-A, 103572513.
2) D-Mannose 6-phosphate <=> D-Mannose 1-phosphate (R01818, EC 5.4.2.8). Catalysed by phosphomannomutase: Pmm2 (103574071).
3) D-Mannose 1-phosphate <=> GDP-mannose. GTP + D-Mannose 1-phosphate <=> Diphosphate + GDP-mannose (R00885, EC 2.7.7.13). Catalysed by mannose-1-phosphate guanylyltransferase: Gmppb (103573943), Gmppa (103579812).

Reaction sequence 4:
1) alpha-D-Galactose => alpha-D-Galactose 1-phosphate. ATP + alpha-D-Galactose <=> ADP + alpha-D-Galactose 1-phosphate (R01092, EC 2.7.1.6). Catalysed by galactokinase: 103570753, 106693681.
2) alpha-D-Galactose 1-phosphate <=> UDP-alpha-D-galactose. UDP-glucose + alpha-D-Galactose 1-phosphate <=> D-Glucose 1-phosphate + UDP-alpha-D-galactose (R00955, EC 2.7.7.12). Catalysed by UDPglucose--hexose-1-phosphate uridylyltransferase: Galt (103568552).

Reaction sequence 5 (genes listed for only part of it):
1) UDP-glucose => UDP-glucuronate. UDP-glucose + H2O + 2 NAD+ <=> UDP-glucuronate + 2 NADH + 2 H+ (R00286, EC 1.1.1.22). Catalysed by UDPglucose 6-dehydrogenase: sgl (103576825), 106694244.
2) UDP-glucuronate => UDP-D-xylose. UDP-glucuronate <=> UDP-D-xylose + CO2 (R01384, EC 4.1.1.35). Catalysed by UDP-glucuronate decarboxylase: Uxs (103568193).
3) UDP-D-xylose <=> UDP-L-arabinose. Reaction R01473. No gene is listed for this step.

Further reactions:
  N-Acetyl-alpha-D-galactosamine 1-phosphate <=> UDP-N-acetyl-D-galactosamine. UTP + N-Acetyl-alpha-D-galactosamine 1-phosphate <=> Diphosphate + UDP-N-acetyl-D-galactosamine (R10183, EC 2.7.7.83). Catalysed by UDP-N-acetylglucosamine/UDP-N-acetylgalactosamine diphosphorylase: mmy.
  N-Acetyl-D-glucosamine => N-Acetyl-D-glucosamine 6-phosphate. ATP + N-Acetyl-D-glucosamine <=> ADP + N-Acetyl-D-glucosamine 6-phosphate (R01201, EC 2.7.1.59). Catalysed by N-acetylglucosamine kinase: Nagk (103569949).
  D-Fructose 6-phosphate <=> D-Mannose 6-phosphate. D-Mannose 6-phosphate <=> D-Fructose 6-phosphate (R00772, EC 5.3.1.8). Catalysed by mannose-6-phosphate isomerase: Mpi (103577175).
  UDP-glucose <=> UDP-alpha-D-galactose (R00291, EC 5.1.3.2). Catalysed by UDP-glucose 4-epimerase: 103569686, Gale (103579239).
  D-Glucosamine 6-phosphate => D-Fructose 6-phosphate. D-Glucosamine 6-phosphate + H2O <=> D-Fructose 6-phosphate + Ammonia (R00765, EC 3.5.99.6). Catalysed by glucosamine-6-phosphate deaminase: Oscillin (103579680), 106693153.
  UDP-N-acetyl-alpha-D-glucosamine => Chitin. UDP-N-acetyl-alpha-D-glucosamine + Chitin <=> UDP + Chitin (R02335, EC 2.4.1.16). Catalysed by chitin synthase: 103571650, kkv (103577672).
  Chitin => N-Acetyl-D-glucosamine. Chitin + H2O <=> N-Acetyl-D-glucosamine + Chitin (R01206, EC 3.2.1.14). Catalysed by chitinase: 103569741, 103573659, Cht7 (103575128), 103577629, 103577631, 103579338, 103580202, 106693951.
  N-Acetyl-D-glucosamine 6-phosphate => D-Glucosamine 6-phosphate. N-Acetyl-D-glucosamine 6-phosphate + H2O <=> D-Glucosamine 6-phosphate + Acetate (R02059, EC 3.5.1.25). Catalysed by N-acetylglucosamine-6-phosphate deacetylase: 103578248.
  D-Glucosamine => D-Glucosamine 6-phosphate. ATP + D-Glucosamine <=> ADP + D-Glucosamine 6-phosphate (R01961, EC 2.7.1.1). Catalysed by hexokinase: Hex-A, 103572513.
  Chitin => Chitobiose. Chitin + H2O <=> Chitobiose + Chitin (R02334, EC 3.2.1.14). Catalysed by chitinase: 103569741, 103573659, Cht7, 103577629, 103577631, 103579338, 103580202, 106693951.
  Chitobiose => N-Acetyl-D-glucosamine. Chitobiose + H2O <=> 2 N-Acetyl-D-glucosamine (R00022, EC 3.2.1.52). Catalysed by hexosaminidase: Hexo1 (103568274), 103568857, 103572605, 103578656, 103581018, 106694159.
  alpha-D-Glucose 6-phosphate <=> beta-D-Fructose 6-phosphate (R02740, EC 5.3.1.9). Catalysed by glucose-6-phosphate isomerase: Pgi (103577130).
  alpha-D-Glucose 6-phosphate <=> D-Fructose 6-phosphate (R13199, EC 5.3.1.9). Catalysed by glucose-6-phosphate isomerase: Pgi.
  D-Fructose => D-Fructose 6-phosphate. ATP + D-Fructose <=> ADP + D-Fructose 6-phosphate (R00760, EC 2.7.1.1). Catalysed by hexokinase: Hex-A, 103572513.
  N-Acetyl-D-galactosamine => N-Acetyl-alpha-D-galactosamine 1-phosphate. N-Acetyl-D-galactosamine + ATP <=> N-Acetyl-alpha-D-galactosamine 1-phosphate + ADP (R08967, EC 2.7.1.157). Catalysed by N-acetylgalactosamine kinase: Galk (103575647).

Compounds on the reference map, across all species:
UDP-glucose; D-Glucose; UDP-N-acetyl-alpha-D-glucosamine; UDP-alpha-D-galactose; D-Fructose 6-phosphate; D-Fructose; GDP-mannose; D-Glucose 1-phosphate; CMP-N-acetylneuraminate; N-Acetyl-D-glucosamine; D-Mannose; UDP-glucuronate; D-Xylose; UDP-D-xylose; D-Glucuronate; UDP-N-acetyl-D-galactosamine; D-Arabinose; L-Arabinose; alpha-D-Glucose; N-Acetylneuraminate; D-Mannose 6-phosphate; GDP-L-fucose; D-Glucosamine; D-Galacturonate; D-Glucosamine 6-phosphate; N-Acetyl-D-glucosamine 6-phosphate; GDP-glucose; alpha-D-Galactose 1-phosphate; Chitin; ADP-glucose; CDP-glucose; UDP-D-galacturonate; D-Mannose 1-phosphate; N-Acetyl-D-mannosamine; alpha-D-Glucose 6-phosphate; Pectin; Chitosan; UDP-L-arabinose; GDP-D-mannuronate; alpha-D-Galactose; Ferricytochrome b5; Ferrocytochrome b5; L-Fucose; UDP-N-acetylmuramate; N-Acetyl-D-galactosamine; UDP-N-acetyl-D-mannosamine; CDP-4-dehydro-6-deoxy-D-glucose; GDP-4-dehydro-6-deoxy-D-mannose; UDP-apiose; Chitobiose; CDP-abequose; UDP-L-rhamnose; GDP-L-galactose; 1,4-beta-D-Xylan; Arabinan; N-Acetylmuramate; GDP-6-deoxy-D-talose; L-Fucose 1-phosphate; GDP-6-deoxy-D-mannose; N-Glycoloyl-neuraminate; CDP-3,6-dideoxy-D-glucose; CDP-3,6-dideoxy-D-mannose; CMP-N-glycoloylneuraminate; UDP-alpha-D-galactofuranose; beta-L-Arabinose 1-phosphate; 1-Phospho-alpha-D-galacturonate; UDP-4-dehydro-6-deoxy-D-glucose; N-Acetyl-D-mannosamine 6-phosphate; CDP-4-dehydro-3,6-dideoxy-D-glucose; N-Acetyl-alpha-D-glucosamine 1-phosphate; UDP-N-acetyl-2-amino-2-deoxy-D-glucuronate; UDP-2-acetamido-4-dehydro-2,6-dideoxyglucose; UDP-2-acetamido-4-amino-2,4,6-trideoxy-alpha-D-glucose; UDP-N-acetyl-3-(1-carboxyvinyl)-D-glucosamine; D-Glucuronate 1-phosphate; D-Glucosaminide; alpha-D-Glucosamine 1-phosphate; UDP-N-acetyl-D-mannosaminouronate; N-Acetylneuraminate 9-phosphate; D-Galactosamine 6-phosphate; UDP-6-sulfoquinovose; UDP-N-acetyl-D-galactosaminuronic acid; GDP-L-gulose; UDP-L-Ara4N; UDP-L-Ara4FN; UDP-L-Ara4O; Undecaprenyl phosphate alpha-L-Ara4FN; Undecaprenyl phosphate alpha-L-Ara4N; alpha-D-Arabinopyranose 1-phosphate; N-Acetylmuramic acid 6-phosphate; GDP-D-arabinopyranose; CDP-4-dehydro-3,6-dideoxy-D-glucose epimer; CDP-ascarylose; UDP-4-keto-rhamnose; N-Acetyl-alpha-D-galactosamine 1-phosphate; UDP-L-arabinofuranose; UDP-2,3-diacetamido-2,3-dideoxy-alpha-D-glucuronate; UDP-2,3-diacetamido-2,3-dideoxy-alpha-D-mannuronate; 1,6-Anhydro-N-acetyl-beta-muramate; UDP-2-acetamido-2,6-dideoxy-beta-L-arabino-hexos-4-ulose; UDP-4-amino-4,6-dideoxy-N-acetyl-beta-L-altrosamine; UDP-2,4-bis(acetamido)-2,4,6-trideoxy-beta-L-altropyranose; 2,4-Bis(acetamido)-2,4,6-trideoxy-beta-L-altropyranose; Pseudaminic acid; CMP-pseudaminic acid; UDP-N,N'-diacetylbacillosamine; UDP-2-acetamido-3-amino-2,3-dideoxy-alpha-D-glucuronate; UDP-2-acetamido-2-deoxy-alpha-D-ribo-hex-3-uluronate; N,N'-Diacetyllegionaminate; CMP-N,N'-diacetyllegionaminate; 2,4-Diacetamido-2,4,6-trideoxy-D-mannopyranose; GDP-4-amino-4,6-dideoxy-alpha-D-mannose; GDP-4-acetamido-4,6-dideoxy-alpha-D-mannose; 3-Deoxy-D-glycero-D-galacto-non-2-ulopyranosonate; N-Acetylmuramic acid alpha-1-phosphate; 3-Deoxy-D-glycero-D-galacto-non-2-ulopyranosonate 9-phosphate; CMP-3-deoxy-D-glycero-D-galacto-non-2-ulopyranosonate; alpha-D-Galactosamine 1-phosphate; UDP-N-acetyl-alpha-D-xylosamine

The pathway described above: Amino sugar and nucleotide sugar metabolism - Microplitis demolitor
KEGG pathway mdl00520
Class: Metabolism > Carbohydrate metabolism

Modules complete in this genome:
  UDP-Glc biosynthesis, Glc => UDP-Glc (M00549)
  UDP-Gal biosynthesis, Gal => UDP-Gal (M00554)
  UDP-GlcNAc biosynthesis, eukaryotes, Fru-6P => UDP-GlcNAc (M00892)
  UDP-GlcNAc biosynthesis, GlcNAc => UDP-GlcNAc (M01003)
  GDP-Man biosynthesis, Man => GDP-Man (M01015)
  GDP-Man biosynthesis, Fru-6P => GDP-Man (M01000)

Related pathways:
  Glycolysis / Gluconeogenesis; Pentose and glucuronate interconversions; Fructose and mannose metabolism; Galactose metabolism; Ascorbate and aldarate metabolism; Starch and sucrose metabolism; N-Glycan biosynthesis
